L-phenylalanine degradation in Ralstonia insidiosa

Class: Amino-acid degradation. Proteins placed by automatic annotation (unreviewed entries).

Sub-pathway: acetoacetate and fumarate from L-phenylalanine
Step 1 of 6: phenylalanine 4-monooxygenase (EC 1.14.16.1). Genes: A9Y76_17325 (A0A192A190)
  (6R)-L-erythro-5,6,7,8-tetrahydrobiopterin + L-phenylalanine + O2 = (4aS,6R)-4a-hydroxy-L-erythro-5,6,7,8-tetrahydrobiopterin + L-tyrosine [RHEA:20273]
Step 4 of 6: homogentisate 1,2-dioxygenase (EC 1.13.11.5). Genes: hmgA (A9Y76_21705, A0A192A4F8)
  homogentisate + O2 = 4-maleylacetoacetate + H(+) [RHEA:15449]

Not placed at a step:
Other members. Genes: A9Y76_21710 (A0A192A4D6)
